Organism: Brumicola nitratireducens FR1064. Proteins placed by automatic annotation (unreviewed entries).

Other members. Genes: GNIT_1224 (G4QKW1)

Pathway: L-tyrosine biosynthesis (amino-acid biosynthesis) in Brumicola nitratireducens FR1064.
